Propanoate degradation in Actinokineospora alba

Class: Organic acid metabolism. Proteins placed by automatic annotation (unreviewed entries).

Member: aconitate hydratase (EC 4.2.1.3). Genes: SAMN05192558_12716 (A0A1H0WNY7)
  citrate = D-threo-isocitrate [RHEA:10336]
Member: 3-isopropylmalate dehydratase (EC 4.2.1.33). Genes: leuC (SAMN05192558_102337, A0A1H0I0R4)
  (2R,3S)-3-isopropylmalate = (2S)-2-isopropylmalate [RHEA:32287]
